MapMan bin: Solute transport > carrier-mediated transport > IT superfamily > proton:sodium cation antiporter (NHD)
Species: Micromonas commoda
Database: MapMan bin assignment (PLAZA 5.0)
Identifier: 24.2.7.3
Parent bin: Solute transport > carrier-mediated transport > IT superfamily

Genes assigned to this bin (1):
- MCO14G493
